Base excision repair - Malassezia japonica
KEGG pathway mjp03410
Organism: Malassezia japonica (Eukaryotes > Fungi > Basidiomycetes > Malasseziomycetes)
Genes are placed on KEGG's reference pathway by orthology. The organism may not use every step.
Only part of this genome's gene assignments is listed here.
Class: Genetic Information Processing > Replication and repair

Base excision repair (BER) is the predominant DNA damage repair pathway for the processing of small base lesions, derived from oxidation and alkylation damages. BER is normally defined as DNA repair initiated by lesion-specific DNA glycosylases and completed by either of the two sub-pathways: short-patch BER where only one nucleotide is replaced and long-patch BER where 2-13 nucleotides are replaced. Each sub-pathway of BER relies on the formation of protein complexes that assemble at the site of the DNA lesion and facilitate repair in a coordinated fashion. This process of complex formation appears to provide an increase in specificity and efficiency to the BER pathway, thereby facilitating the maintenance of genome integrity by preventing the accumulation of highly toxic repair intermediates.

Genes:
- POL2 (85226826): DNA polymerase epsilon subunit 1 [K02324; EC 2.7.7.7]
- POL3 (85225568): DNA polymerase delta subunit 1 [K02327; EC 2.7.7.7]
- FEN1 (85226328): flap endonuclease-1 [K04799; EC 3.1.-.-]
- POL30 (85226340): proliferating cell nuclear antigen [K04802]
- rfc1 (85225664): replication factor C subunit 1 [K10754]
- RFC2 (85224302): replication factor C subunit 2/4 [K10755]
- RFC5 (85227203): replication factor C subunit 3/5 [K10756]
- RFC3 (85227287): replication factor C subunit 3/5 [K10756]
